NADH dehydrogenase in Chloroherpeton thalassium ATCC 35110

Genome GCF_000020525.1 (Chlorobiota); 14 of 15 orthologous groups present.

- NuoB, NADH:ubiquinone oxidoreductase 20 kD subunit (chain B) or related Fe-S oxidoreductase (COG0377; EC 7.1.1.2): CTHA_RS10310 (WP_012500506.1, 186 aa), CTHA_RS13350 (WP_012501095.1, 195 aa)
- NuoD, NADH:ubiquinone oxidoreductase 49 kD subunit (chain D) (COG0649; EC 7.1.1.2): CTHA_RS10300 (WP_012500504.1, 440 aa), CTHA_RS13340 (WP_012501093.1, 399 aa)
- NuoK, NADH:ubiquinone oxidoreductase subunit 11 or 4L (chain K) (COG0713; EC 7.1.1.2): CTHA_RS12935 (WP_012501015.1, 101 aa), CTHA_RS13320 (WP_012501089.1, 103 aa)
- NuoA, NADH:ubiquinone oxidoreductase subunit 3 (chain A) (COG0838; EC 7.1.1.2): CTHA_RS10595 (WP_012500559.1, 121 aa), CTHA_RS13355 (WP_012501096.1, 152 aa)
- NuoJ, NADH:ubiquinone oxidoreductase subunit 6 (chain J) (COG0839; EC 7.1.1.2): CTHA_RS09140 (WP_012500285.1, 176 aa), CTHA_RS13325 (WP_012501090.1, 178 aa)
- NuoC, NADH:ubiquinone oxidoreductase 27 kD subunit (chain C) (COG0852; EC 7.1.1.2): CTHA_RS10305 (WP_012500505.1, 177 aa), CTHA_RS13345 (WP_041469377.1, 156 aa)
- NuoH, NADH:ubiquinone oxidoreductase subunit 1 (chain H) (COG1005; EC 7.1.1.2): CTHA_RS03085 (WP_012499157.1, 344 aa), CTHA_RS13335 (WP_012501092.1, 364 aa)
- NuoN, NADH:ubiquinone oxidoreductase subunit 2 (chain N) (COG1007; EC 7.1.1.2): CTHA_RS12960 (WP_012501020.1, 475 aa), CTHA_RS13305 (WP_012501086.1, 512 aa)
- NuoM, NADH:ubiquinone oxidoreductase subunit 4 (chain M) (COG1008; EC 7.1.1.2): CTHA_RS12955 (WP_012501019.1, 513 aa), CTHA_RS13310 (WP_012501087.1, 545 aa)
- NuoL, Membrane H+-translocase/NADH:ubiquinone oxidoreductase subunit 5 (chain L)/Multisubunit Na+/H+ antiporter, MnhA subunit (COG1009; EC 7.1.1.2): CTHA_RS12940 (WP_012501016.1, 643 aa), CTHA_RS13315 (WP_012501088.1, 772 aa)
- NuoG, NADH dehydrogenase/NADH:ubiquinone oxidoreductase 75 kD subunit (chain G) (COG1034; EC 7.1.1.2): CTHA_RS10520 (WP_012500546.1, 582 aa)
- NuoI, Formate hydrogenlyase subunit 6/NADH:ubiquinone oxidoreductase 23 kD subunit (chain I) (COG1143; EC 7.1.1.2): CTHA_RS00310 (WP_012498617.1, 183 aa), CTHA_RS13255 (WP_012501076.1, 98 aa)
- NuoF, NADH:ubiquinone oxidoreductase, NADH-binding 51 kD subunit (chain F) (COG1894; EC 7.1.1.2): CTHA_RS10510 (WP_012500544.1, 432 aa)
- NuoE, NADH:ubiquinone oxidoreductase 24 kD subunit (chain E) (COG1905; EC 7.1.1.2): CTHA_RS10295 (WP_012500503.1, 195 aa)
Not found in this genome: NDUFA12 (COG3761)
